# Degradation of flavonoids - Corynebacterium anserum
KEGG pathway cans00946
Organism: Corynebacterium anserum (Prokaryotes > Bacteria > Actinomycetota > Corynebacterium)
The steps and any description are KEGG's general ones. This genome's genes are matched to them by orthology.
Class: Metabolism > Biosynthesis of other secondary metabolites

## Reactions
  Daidzin => Daidzein. Daidzin + H2O <=> Daidzein + beta-D-Glucose (R13051, EC 3.2.1.21). Catalysed by beta-glucosidase: GP473_04065.
  Genistin => Genistein. Genistin + H2O <=> Genistein + beta-D-Glucose (R13052, EC 3.2.1.21). Catalysed by beta-glucosidase: GP473_04065.
  Isoquercitrin => Quercetin. Isoquercitrin + H2O <=> Quercetin + beta-D-Glucose (R13065, EC 3.2.1.21). Catalysed by beta-glucosidase: GP473_04065.
  Naringenin 7-O-beta-D-glucoside => Naringenin. Naringenin 7-O-beta-D-glucoside + H2O <=> Naringenin + beta-D-Glucose (R13081, EC 3.2.1.21). Catalysed by beta-glucosidase: GP473_04065.
